A KEGG organism pathway
Organism: Leuresthes tenuis (California grunion) (Eukaryotes > Animals > Fishes > other Teleostei)
Projected from a reference pathway through KEGG orthologs, so not all of it need apply to this organism.
Only part of this genome's gene assignments is listed here.

[Interactions and regulation (reference wiring, genes placed by orthology)]
* znf143b is linked to thap11 (relation type not given).
* mmab activates Cob(II)alamin by binding.
* Cobamide coenzyme activates mmut.

[Genes]
* mmab (140309917): cob(I)alamin adenosyltransferase [K00798; EC 2.5.1.17]
* mmut (140267166): methylmalonyl-CoA mutase [K01847; EC 5.4.99.2]
* abcd4 (140266749): ATP-binding cassette, subfamily D (ALD), member 4 [K05678; EC 7.6.2.8]
* lmbrd1 (140313156): LMBR1 domain-containing protein 1 [K14617]
* znf143b (140307479): zinc finger protein 143/76 [K20828]
* thap11 (140301849): THAP domain-containing protein 11 [K23211]

The pathway described above: Cobalamin transport and metabolism - Leuresthes tenuis (California grunion)
KEGG pathway ltu04980
Class: Organismal Systems > Digestive system
